Pathway: C5-Branched dibasic acid metabolism - Corynebacterium dentalis WGS1543
KEGG pathway cden00660
Organism: Corynebacterium dentalis WGS1543
Derived from the reference map by orthology, which does not show that the pathway is active here.
Only part of this genome's gene assignments is listed here.
Class: Metabolism > Carbohydrate metabolism

Reactions
  Itaconate <=> Itaconyl-CoA. ATP + Itaconate + CoA <=> ADP + Orthophosphate + Itaconyl-CoA (R02404, EC 6.2.1.5). Catalysed by succinyl-CoA synthetase alpha subunit: sucD (ACF3NM_06585).
